3-deoxy-D-manno-octulosonate biosynthesis in Bradyrhizobium sacchari

Class: Carbohydrate biosynthesis. Proteins placed by automatic annotation (unreviewed entries).

Sub-pathway: 3-deoxy-D-manno-octulosonate from D-ribulose 5-phosphate
Step 2 of 3: 3-deoxy-8-phosphooctulonate synthase (EC 2.5.1.55). Genes: kdsA (FBZ95_103960, A0A560I9C2)
  D-arabinose 5-phosphate + phosphoenolpyruvate + H2O = 3-deoxy-alpha-D-manno-2-octulosonate-8-phosphate + phosphate [RHEA:14053]
